# RNA degradation - Sulfitobacter pontiacus
KEGG pathway spot03018
Organism: Sulfitobacter pontiacus (Prokaryotes > Bacteria > Alphaproteobacteria > Sulfitobacter)
Projected from a reference pathway through KEGG orthologs, so not all of it need apply to this organism.
Only part of this genome's gene assignments is listed here.
Class: Genetic Information Processing > Folding, sorting and degradation

## Genes
G6548_06685: RNA degradosome polyphosphate kinase [K00937; EC 2.7.4.1]
pnp (G6548_00660): polyribonucleotide nucleotidyltransferase [K00962; EC 2.7.7.8]
G6548_02205: CCA tRNA nucleotidyltransferase [K00970; EC 2.7.7.19]
eno (G6548_10550): phosphopyruvate hydratase [K01689; EC 4.2.1.11]
recQ (G6548_01275): DNA helicase RecQ [K03654; EC 5.6.2.4]
hfq (G6548_09595): host factor-I protein [K03666]
dnaK (G6548_01595): molecular chaperone DnaK [K04043]
groL (G6548_13180): chaperonin GroEL [K04077; EC 5.6.1.7]
G6548_03220: DEAD/DEAH box helicase [K05592; EC 5.6.2.7]
G6548_10265: Rne/Rng family ribonuclease [K08300; EC 3.1.26.12]
G6548_10535: DEAD/DEAH box helicase [K11927; EC 5.6.2.7]
rnr (G6548_01405): ribonuclease R [K12573; EC 3.1.13.1]
G6548_11085: ribonuclease J [K12574; EC 3.1.-.-]
ppk2 (G6548_09465): polyphosphate kinase 2 [K22468; EC 2.7.4.34]
